Organism: Virgisporangium aliadipatigenens. Proteins placed by automatic annotation (unreviewed entries).

Sub-pathway: 2-amino-4-hydroxy-6-hydroxymethyl-7,8-dihydropteridine diphosphate from 7,8-dihydroneopterin triphosphate
Step 3 of 4: dihydroneopterin aldolase (EC 4.1.2.25). Genes: folB (Val02_87080, A0A8J4DX81)
  7,8-dihydroneopterin = 6-hydroxymethyl-7,8-dihydropterin + glycolaldehyde [RHEA:10540]
Step 4 of 4: 2-amino-4-hydroxy-6-hydroxymethyldihydropteridine diphosphokinase (EC 2.7.6.3). Genes: Val02_87090 (A0A8J4DW35)
  6-hydroxymethyl-7,8-dihydropterin + ATP = (7,8-dihydropterin-6-yl)methyl diphosphate + AMP + H(+) [RHEA:11412]

Sub-pathway: 7,8-dihydrofolate from 2-amino-4-hydroxy-6-hydroxymethyl-7,8-dihydropteridine diphosphate and 4-aminobenzoate
Step 1 of 2: dihydropteroate synthase (EC 2.5.1.15). Genes: folP (Val02_87070, A0A8J4DVU8)
  (7,8-dihydropterin-6-yl)methyl diphosphate + 4-aminobenzoate = 7,8-dihydropteroate + diphosphate [RHEA:19949]

Pathway: tetrahydrofolate biosynthesis (cofactor biosynthesis) in Virgisporangium aliadipatigenens.
